Organism: Geobacillus thermopakistaniensis. Proteins placed by automatic annotation (unreviewed entries).

Member: pyridoxal 5'-phosphate synthase (glutamine hydrolyzing) (EC 4.3.3.6). Genes: pdxS (T260_16235, A0A7U9J8J2)
  aldehydo-D-ribose 5-phosphate + D-glyceraldehyde 3-phosphate + L-glutamine = pyridoxal 5'-phosphate + L-glutamate + phosphate + 3 H2O + H(+) [RHEA:31507]
Member: pyridoxal 5'-phosphate synthase (glutamine hydrolyzing) (EC 4.3.3.6); glutaminase (EC 3.5.1.2). Genes: pdxT (T260_16230, A0A7U9J8P8)
  aldehydo-D-ribose 5-phosphate + D-glyceraldehyde 3-phosphate + L-glutamine = pyridoxal 5'-phosphate + L-glutamate + phosphate + 3 H2O + H(+) [RHEA:31507]
  L-glutamine + H2O = L-glutamate + NH4(+) [RHEA:15889]

Pathway: pyridoxal 5'-phosphate biosynthesis (cofactor biosynthesis) in Geobacillus thermopakistaniensis.
